IMP biosynthesis via salvage pathway in Pseudoleptotrichia goodfellowii F0264

Class: Purine metabolism. Proteins placed by automatic annotation (unreviewed entries).

Sub-pathway: IMP from hypoxanthine
Step 1 of 1: hypoxanthine phosphoribosyltransferase (EC 2.4.2.8). Genes: hpt (HMPREF0554_1101, D0GJU9)
  IMP + diphosphate = hypoxanthine + 5-phospho-alpha-D-ribose 1-diphosphate [RHEA:17973]
  GMP + diphosphate = guanine + 5-phospho-alpha-D-ribose 1-diphosphate [RHEA:25424]
Step 1 of 1: hypoxanthine phosphoribosyltransferase (EC 2.4.2.8). Genes: hpt (HMPREF0554_0147, D0GIU9)
  GMP + diphosphate = guanine + 5-phospho-alpha-D-ribose 1-diphosphate [RHEA:25424]
  IMP + diphosphate = hypoxanthine + 5-phospho-alpha-D-ribose 1-diphosphate [RHEA:17973]
